Lanosterol biosynthesis in Cairina moschata

Class: Terpene metabolism. Proteins placed by automatic annotation (unreviewed entries).

Sub-pathway: lanosterol from farnesyl diphosphate
Step 1 of 3: squalene synthase (EC 2.5.1.21). Genes: ENSCMMG00000004750.1 (A0A8C3BK35)
  2 (2E,6E)-farnesyl diphosphate + NADPH + H(+) = squalene + 2 diphosphate + NADP(+) [RHEA:32295]
  2 (2E,6E)-farnesyl diphosphate + NADH + H(+) = squalene + 2 diphosphate + NAD(+) [RHEA:32299]
  presqualene diphosphate + NADH + H(+) = squalene + diphosphate + NAD(+) [RHEA:22228]
  presqualene diphosphate + NADPH + H(+) = squalene + diphosphate + NADP(+) [RHEA:22232]
  2 (2E,6E)-farnesyl diphosphate = presqualene diphosphate + diphosphate [RHEA:22672]
Step 1 of 3: squalene synthase (EC 2.5.1.21). Genes: ENSCMMG00000004750.1 (A0A8C3BLB1)
  2 (2E,6E)-farnesyl diphosphate + NADPH + H(+) = squalene + 2 diphosphate + NADP(+) [RHEA:32295]
  2 (2E,6E)-farnesyl diphosphate + NADH + H(+) = squalene + 2 diphosphate + NAD(+) [RHEA:32299]
  presqualene diphosphate + NADPH + H(+) = squalene + diphosphate + NADP(+) [RHEA:22232]
  presqualene diphosphate + NADH + H(+) = squalene + diphosphate + NAD(+) [RHEA:22228]
  2 (2E,6E)-farnesyl diphosphate = presqualene diphosphate + diphosphate [RHEA:22672]
Step 2 of 3: squalene monooxygenase (EC 1.14.14.17). Genes: ENSCMMG00000001571.1 (A0A8C3GE17)
  squalene + reduced [NADPH--hemoprotein reductase] + O2 = (S)-2,3-epoxysqualene + oxidized [NADPH--hemoprotein reductase] + H2O + H(+) [RHEA:25282]
